Pathway: Glycolysis / Gluconeogenesis - Bacteroides hominis Tbg-22
KEGG pathway bhom00010
Organism: Bacteroides hominis Tbg-22
The steps and any description are KEGG's general ones. This genome's genes are matched to them by orthology.
Only part of this genome's gene assignments is listed here.
Class: Metabolism > Carbohydrate metabolism

Reactions
* D-Fructose 6-phosphate => D-Fructose 1,6-bisphosphate. ATP + D-Fructose 6-phosphate <=> ADP + D-Fructose 1,6-bisphosphate (R00756, EC 2.7.1.11). Catalysed by 6-phosphofructokinase 1: pfkA (OXB14_020215).
* Glycerone phosphate <=> D-Glyceraldehyde 3-phosphate. D-Glyceraldehyde 3-phosphate <=> Glycerone phosphate (R01015, EC 5.3.1.1). Catalysed by triosephosphate isomerase (TIM): tpiA (OXB14_000575).
* D-Glyceraldehyde 3-phosphate <=> 3-Phospho-D-glyceroyl phosphate. D-Glyceraldehyde 3-phosphate + Orthophosphate + NAD+ <=> 3-Phospho-D-glyceroyl phosphate + NADH + H+ (R01061, EC 1.2.1.12). Catalysed by glyceraldehyde 3-phosphate dehydrogenase (phosphorylating): gap (OXB14_007770).
* Phosphoenolpyruvate => Pyruvate. ATP + Pyruvate <=> ADP + Phosphoenolpyruvate (R00200, EC 2.7.1.40). Catalysed by pyruvate kinase: pyk (OXB14_002820).
* Pyruvate <=> Acetyl-CoA. 2 Reduced ferredoxin + Acetyl-CoA + CO2 + 2 H+ <=> 2 Oxidized ferredoxin + Pyruvate + CoA (R01196, EC 1.2.7.1, 1.2.7.11). Catalysed by 2-oxoglutarate/2-oxoacid ferredoxin oxidoreductase subunit beta: OXB14_010355; pyruvate-ferredoxin/flavodoxin oxidoreductase: nifJ (OXB14_017805).
* Enzyme N6-(dihydrolipoyl)lysine <=> Enzyme N6-(lipoyl)lysine. Enzyme N6-(dihydrolipoyl)lysine + NAD+ <=> Enzyme N6-(lipoyl)lysine + NADH + H+ (R07618, EC 1.8.1.4). Catalysed by dihydrolipoyl dehydrogenase: lpdA (OXB14_003735), lpdA (OXB14_010260).
* Pyruvate <=> Phosphoenolpyruvate. ATP + Pyruvate + Orthophosphate <=> AMP + Phosphoenolpyruvate + Diphosphate (R00206, EC 2.7.9.1). Catalysed by pyruvate, orthophosphate dikinase: ppdK (OXB14_014625).
* D-Glucose 1-phosphate <=> alpha-D-Glucose 6-phosphate (R00959, EC 5.4.2.2). Catalysed by phosphoglucomutase: OXB14_009640.

Modules complete in this genome
* Pyruvate oxidation, pyruvate => acetyl-CoA (M00307)
